Glycine biosynthesis in Paenibacillus methanolicus

Class: Amino-acid biosynthesis. Proteins placed by automatic annotation (unreviewed entries).

Sub-pathway: glycine from L-serine
Step 1 of 1: glycine hydroxymethyltransferase (EC 2.1.2.1). Genes: glyA (BCM02_104322, A0A5S5C8B3)
  (6R)-5,10-methylene-5,6,7,8-tetrahydrofolate + glycine + H2O = (6S)-5,6,7,8-tetrahydrofolate + L-serine [RHEA:15481]
